L-alanine degradation via dehydrogenase pathway in Bacillus nakamurai

Class: Amino-acid degradation. Proteins placed by automatic annotation (unreviewed entries).

Sub-pathway: NH(3) and pyruvate from L-alanine
Step 1 of 1: alanine dehydrogenase (EC 1.4.1.1). Genes: AXI58_18780 (A0A150F5T4)
  L-alanine + NAD(+) + H2O = pyruvate + NH4(+) + NADH + H(+) [RHEA:18405]
